Protoheme biosynthesis in Arthrobacter oryzae

Class: Porphyrin-containing compound metabolism. Proteins placed by automatic annotation (unreviewed entries).

Member: coproporphyrinogen III oxidase (coproporphyrin-forming) (EC 1.3.3.15). Genes: hemG (D7003_12505, A0A3N0BWC4)
  coproporphyrinogen III + 3 O2 = coproporphyrin III + 3 H2O2 [RHEA:43436]
Member: coproporphyrin ferrochelatase (EC 4.99.1.9). Genes: cpfC (D7003_12515, A0A3N0BV64)
  Fe-coproporphyrin III + 2 H(+) = coproporphyrin III + Fe(2+) [RHEA:49572]
